Tetrahydrofolate interconversion in Peteryoungia glycinendophytica

Class: One-carbon metabolism. Proteins placed by automatic annotation (unreviewed entries).

Member: glycine hydroxymethyltransferase (EC 2.1.2.1); D-alanine 2-hydroxymethyltransferase (EC 2.1.2.7). Genes: glyA (FJQ55_07350, A0A504UZQ4)
  (6R)-5,10-methylene-5,6,7,8-tetrahydrofolate + glycine + H2O = (6S)-5,6,7,8-tetrahydrofolate + L-serine [RHEA:15481]
  (6R)-5,10-methylene-5,6,7,8-tetrahydrofolate + D-alanine + H2O = 2-methylserine + (6S)-5,6,7,8-tetrahydrofolate [RHEA:10064]
Member: methylenetetrahydrofolate reductase (NADH) (EC 1.5.1.54); methylenetetrahydrofolate reductase [NAD(P)H] (EC 1.5.1.20). Genes: FJQ55_10160 (A0A504U7T6), metF (FJQ55_11970, A0A504UL98)
  (6S)-5-methyl-5,6,7,8-tetrahydrofolate + NAD(+) = (6R)-5,10-methylene-5,6,7,8-tetrahydrofolate + NADH + H(+) [RHEA:19821]
Member: formate--tetrahydrofolate ligase (EC 6.3.4.3). Genes: fhs (FJQ55_13135, A0A504UD92)
  (6S)-5,6,7,8-tetrahydrofolate + formate + ATP = (6R)-10-formyltetrahydrofolate + ADP + phosphate [RHEA:20221]
Member: methylenetetrahydrofolate dehydrogenase (NADP(+)) (EC 1.5.1.5); methenyltetrahydrofolate cyclohydrolase (EC 3.5.4.9). Genes: folD (FJQ55_03040, A0A504U8R5)
  (6R)-5,10-methylene-5,6,7,8-tetrahydrofolate + NADP(+) = (6R)-5,10-methenyltetrahydrofolate + NADPH [RHEA:22812]
  (6R)-5,10-methenyltetrahydrofolate + H2O = (6R)-10-formyltetrahydrofolate + H(+) [RHEA:23700]
Member: methenyltetrahydrofolate cyclohydrolase (EC 3.5.4.9); methylenetetrahydrofolate dehydrogenase (NADP(+)) (EC 1.5.1.5). Genes: folD (FJQ55_03580, A0A504UGP2)
  (6R)-5,10-methenyltetrahydrofolate + H2O = (6R)-10-formyltetrahydrofolate + H(+) [RHEA:23700]
  (6R)-5,10-methylene-5,6,7,8-tetrahydrofolate + NADP(+) = (6R)-5,10-methenyltetrahydrofolate + NADPH [RHEA:22812]
